Organism: Oryza brachyantha
Source: MapMan bin assignment (PLAZA 5.0)

NAD-dependent glycerol-3-phosphate dehydrogenase (3):
LOC102712033, OB01G52590, LOC102710128

Glycerol-3-phosphate acyltransferase (3):
- LOC102705911 (glycerol-3-phosphate 2-O-acyltransferase 6-like)
- LOC102717665 (glycerol-3-phosphate 2-O-acyltransferase 6-like)
- LOC102704969 (glycerol-3-phosphate acyltransferase RAM2-like)

Glycerol-3-phosphate acyltransferase (1):
- LOC102711991 (glycerol-3-phosphate acyltransferase 9)

Lysophosphatidate acyltransferase (3):
LOC102707817, LOC102718739, LOC102722062

MapMan bin: Lipid metabolism > glycerolipid biosynthesis > phosphatidate > endoplasmic reticulum phosphatidate biosynthesis
Identifier: 5.2.1.2
Parent bin: Lipid metabolism > glycerolipid biosynthesis > phosphatidate
Child terms with annotated genes: Lipid metabolism > glycerolipid biosynthesis > phosphatidate > endoplasmic reticulum phosphatidate biosynthesis > NAD-dependent glycerol-3-phosphate dehydrogenase (3); Lipid metabolism > glycerolipid biosynthesis > phosphatidate > endoplasmic reticulum phosphatidate biosynthesis > glycerol-3-phosphate acyltransferase (GPAT4-8) (3); Lipid metabolism > glycerolipid biosynthesis > phosphatidate > endoplasmic reticulum phosphatidate biosynthesis > glycerol-3-phosphate acyltransferase (GPAT9) (1); Lipid metabolism > glycerolipid biosynthesis > phosphatidate > endoplasmic reticulum phosphatidate biosynthesis > lysophosphatidate acyltransferase (LPAT) (3)
